A KEGG organism pathway
Organism: Bradyrhizobium elkanii (Prokaryotes > Bacteria > Alphaproteobacteria > Bradyrhizobium)
The steps and any description are KEGG's general ones. This genome's genes are matched to them by orthology.

[Reaction sequence 1]
(1) Acetyl-[acyl-carrier protein] + Malonyl-[acyl-carrier protein] => Acetoacetyl-[acp]. Acetyl-[acyl-carrier protein] + Malonyl-[acyl-carrier protein] <=> Acetoacetyl-[acp] + CO2 + Acyl-carrier protein (R04355, EC 2.3.1.179, 2.3.1.41). Catalysed by 3-oxoacyl-[acyl-carrier-protein] synthase I: fabB (BE61_09380); 3-oxoacyl-[acyl-carrier-protein] synthase II: fabF (BE61_31410), fabF (BE61_61410), fabF (BE61_63770), fabF (BE61_63780).
(2) Acetoacetyl-[acp] <=> (3R)-3-Hydroxybutanoyl-[acyl-carrier protein]. (3R)-3-Hydroxybutanoyl-[acyl-carrier protein] + NADP+ <=> Acetoacetyl-[acp] + NADPH + H+ (R04533, EC 1.1.1.100). Catalysed by 3-oxoacyl-[acyl-carrier protein] reductase: fabG (BE61_18720), fabG (BE61_61430), BE61_63940, BE61_66820, phbB (BE61_73360), BE61_73650, BE61_86570, BE61_88980, bdhA (BE61_88990).
(3) (3R)-3-Hydroxybutanoyl-[acyl-carrier protein] <=> But-2-enoyl-[acyl-carrier protein]. (3R)-3-Hydroxybutanoyl-[acyl-carrier protein] <=> But-2-enoyl-[acyl-carrier protein] + H2O (R04428, EC 4.2.1.59). Catalysed by 3-hydroxyacyl-[acyl-carrier protein] dehydratase / trans-2-decenoyl-[acyl-carrier protein] isomerase: fabA (BE61_09370), fabA (BE61_44610); 3-hydroxyacyl-[acyl-carrier-protein] dehydratase: fabZ (BE61_54300), fabZ (BE61_63760).
(4) But-2-enoyl-[acyl-carrier protein] <=> Butyryl-[acp]. Butyryl-[acp] + NAD+ <=> But-2-enoyl-[acyl-carrier protein] + NADH + H+ (R04429, EC 1.3.1.9). Catalysed by enoyl-[acyl-carrier protein] reductase / trans-2-enoyl-CoA reductase (NAD+): BE61_09390.
(5) Butyryl-[acp] + Malonyl-[acyl-carrier protein] => 3-Oxohexanoyl-[acp]. Butyryl-[acp] + Malonyl-[acyl-carrier protein] <=> 3-Oxohexanoyl-[acp] + CO2 + Acyl-carrier protein (R04952, EC 2.3.1.179, 2.3.1.41). Catalysed by 3-oxoacyl-[acyl-carrier-protein] synthase I: fabB; 3-oxoacyl-[acyl-carrier-protein] synthase II: fabF.
(6) 3-Oxohexanoyl-[acp] <=> (3R)-3-Hydroxyhexanoyl-[acyl-carrier protein]. (3R)-3-Hydroxyhexanoyl-[acyl-carrier protein] + NADP+ <=> 3-Oxohexanoyl-[acp] + NADPH + H+ (R04953, EC 1.1.1.100). Catalysed by 3-oxoacyl-[acyl-carrier protein] reductase: fabG, BE61_63940, BE61_66820, phbB, BE61_73650, BE61_86570, BE61_88980, bdhA.
(7) (3R)-3-Hydroxyhexanoyl-[acyl-carrier protein] <=> trans-Hex-2-enoyl-[acp]. (3R)-3-Hydroxyhexanoyl-[acyl-carrier protein] <=> trans-Hex-2-enoyl-[acp] + H2O (R04954, EC 4.2.1.59). Catalysed by 3-hydroxyacyl-[acyl-carrier protein] dehydratase / trans-2-decenoyl-[acyl-carrier protein] isomerase: fabA; 3-hydroxyacyl-[acyl-carrier-protein] dehydratase: fabZ.
(8) trans-Hex-2-enoyl-[acp] <=> Hexanoyl-[acp]. Hexanoyl-[acp] + NAD+ <=> trans-Hex-2-enoyl-[acp] + NADH + H+ (R04955, EC 1.3.1.9). Catalysed by enoyl-[acyl-carrier protein] reductase / trans-2-enoyl-CoA reductase (NAD+): BE61_09390.
(9) Hexanoyl-[acp] + Malonyl-[acyl-carrier protein] => 3-Oxooctanoyl-[acp]. Hexanoyl-[acp] + Malonyl-[acyl-carrier protein] <=> 3-Oxooctanoyl-[acp] + CO2 + Acyl-carrier protein (R04957, EC 2.3.1.179, 2.3.1.41). Catalysed by 3-oxoacyl-[acyl-carrier-protein] synthase I: fabB; 3-oxoacyl-[acyl-carrier-protein] synthase II: fabF.
(10) 3-Oxooctanoyl-[acp] <=> (3R)-3-Hydroxyoctanoyl-[acyl-carrier protein]. (3R)-3-Hydroxyoctanoyl-[acyl-carrier protein] + NADP+ <=> 3-Oxooctanoyl-[acp] + NADPH + H+ (R04536, EC 1.1.1.100). Catalysed by 3-oxoacyl-[acyl-carrier protein] reductase: fabG, BE61_63940, BE61_66820, phbB, BE61_73650, BE61_86570, BE61_88980, bdhA.
(11) (3R)-3-Hydroxyoctanoyl-[acyl-carrier protein] <=> trans-Oct-2-enoyl-[acp]. (3R)-3-Hydroxyoctanoyl-[acyl-carrier protein] <=> trans-Oct-2-enoyl-[acp] + H2O (R04537, EC 4.2.1.59). Catalysed by 3-hydroxyacyl-[acyl-carrier protein] dehydratase / trans-2-decenoyl-[acyl-carrier protein] isomerase: fabA; 3-hydroxyacyl-[acyl-carrier-protein] dehydratase: fabZ.
(12) trans-Oct-2-enoyl-[acp] <=> Octanoyl-[acp]. Octanoyl-[acp] + NAD+ <=> trans-Oct-2-enoyl-[acp] + NADH + H+ (R04958, EC 1.3.1.9). Catalysed by enoyl-[acyl-carrier protein] reductase / trans-2-enoyl-CoA reductase (NAD+): BE61_09390.
(13) Octanoyl-[acp] + Malonyl-[acyl-carrier protein] => 3-Oxodecanoyl-[acp]. Octanoyl-[acp] + Malonyl-[acyl-carrier protein] <=> 3-Oxodecanoyl-[acp] + CO2 + Acyl-carrier protein (R04960, EC 2.3.1.179, 2.3.1.41). Catalysed by 3-oxoacyl-[acyl-carrier-protein] synthase I: fabB; 3-oxoacyl-[acyl-carrier-protein] synthase II: fabF.
(14) 3-Oxodecanoyl-[acp] <=> (3R)-3-Hydroxydecanoyl-[acyl-carrier protein]. (3R)-3-Hydroxydecanoyl-[acyl-carrier protein] + NADP+ <=> 3-Oxodecanoyl-[acp] + NADPH (R04534, EC 1.1.1.100). Catalysed by 3-oxoacyl-[acyl-carrier protein] reductase: fabG, BE61_63940, BE61_66820, phbB, BE61_73650, BE61_86570, BE61_88980, bdhA.
(15) (3R)-3-Hydroxydecanoyl-[acyl-carrier protein] <=> trans-Dec-2-enoyl-[acp]. (3R)-3-Hydroxydecanoyl-[acyl-carrier protein] <=> trans-Dec-2-enoyl-[acp] + H2O (R04535, EC 4.2.1.59). Catalysed by 3-hydroxyacyl-[acyl-carrier protein] dehydratase / trans-2-decenoyl-[acyl-carrier protein] isomerase: fabA; 3-hydroxyacyl-[acyl-carrier-protein] dehydratase: fabZ.
(16) trans-Dec-2-enoyl-[acp] <=> Decanoyl-[acp]. Decanoyl-[acp] + NAD+ <=> trans-Dec-2-enoyl-[acp] + NADH + H+ (R04961, EC 1.3.1.9). Catalysed by enoyl-[acyl-carrier protein] reductase / trans-2-enoyl-CoA reductase (NAD+): BE61_09390.
(17) Decanoyl-[acp] + Malonyl-[acyl-carrier protein] => 3-Oxododecanoyl-[acp]. Decanoyl-[acp] + Malonyl-[acyl-carrier protein] <=> 3-Oxododecanoyl-[acp] + CO2 + Acyl-carrier protein (R04963, EC 2.3.1.179, 2.3.1.41). Catalysed by 3-oxoacyl-[acyl-carrier-protein] synthase I: fabB; 3-oxoacyl-[acyl-carrier-protein] synthase II: fabF.
(18) 3-Oxododecanoyl-[acp] <=> (3R)-3-Hydroxydodecanoyl-[acyl-carrier protein]. (3R)-3-Hydroxydodecanoyl-[acyl-carrier protein] + NADP+ <=> 3-Oxododecanoyl-[acp] + NADPH + H+ (R04964, EC 1.1.1.100). Catalysed by 3-oxoacyl-[acyl-carrier protein] reductase: fabG, BE61_63940, BE61_66820, phbB, BE61_73650, BE61_86570, BE61_88980, bdhA.
(19) (3R)-3-Hydroxydodecanoyl-[acyl-carrier protein] <=> trans-Dodec-2-enoyl-[acp]. (3R)-3-Hydroxydodecanoyl-[acyl-carrier protein] <=> trans-Dodec-2-enoyl-[acp] + H2O (R04965, EC 4.2.1.59). Catalysed by 3-hydroxyacyl-[acyl-carrier protein] dehydratase / trans-2-decenoyl-[acyl-carrier protein] isomerase: fabA; 3-hydroxyacyl-[acyl-carrier-protein] dehydratase: fabZ.
(20) trans-Dodec-2-enoyl-[acp] <=> Dodecanoyl-[acyl-carrier protein]. Dodecanoyl-[acyl-carrier protein] + NAD+ <=> trans-Dodec-2-enoyl-[acp] + NADH + H+ (R04724, EC 1.3.1.9). Catalysed by enoyl-[acyl-carrier protein] reductase / trans-2-enoyl-CoA reductase (NAD+): BE61_09390.
(21) Dodecanoyl-[acyl-carrier protein] + Malonyl-[acyl-carrier protein] => 3-Oxotetradecanoyl-[acp]. Dodecanoyl-[acyl-carrier protein] + Malonyl-[acyl-carrier protein] <=> 3-Oxotetradecanoyl-[acp] + CO2 + Acyl-carrier protein (R04726, EC 2.3.1.179, 2.3.1.41). Catalysed by 3-oxoacyl-[acyl-carrier-protein] synthase I: fabB; 3-oxoacyl-[acyl-carrier-protein] synthase II: fabF.
(22) 3-Oxotetradecanoyl-[acp] <=> (3R)-3-Hydroxytetradecanoyl-[acyl-carrier protein]. (3R)-3-Hydroxytetradecanoyl-[acyl-carrier protein] + NADP+ <=> 3-Oxotetradecanoyl-[acp] + NADPH + H+ (R04566, EC 1.1.1.100). Catalysed by 3-oxoacyl-[acyl-carrier protein] reductase: fabG, BE61_63940, BE61_66820, phbB, BE61_73650, BE61_86570, BE61_88980, bdhA.
(23) (3R)-3-Hydroxytetradecanoyl-[acyl-carrier protein] <=> trans-Tetradec-2-enoyl-[acp]. (3R)-3-Hydroxytetradecanoyl-[acyl-carrier protein] <=> trans-Tetradec-2-enoyl-[acp] + H2O (R04568, EC 4.2.1.59). Catalysed by 3-hydroxyacyl-[acyl-carrier protein] dehydratase / trans-2-decenoyl-[acyl-carrier protein] isomerase: fabA; 3-hydroxyacyl-[acyl-carrier-protein] dehydratase: fabZ.
(24) trans-Tetradec-2-enoyl-[acp] <=> Tetradecanoyl-[acp]. Tetradecanoyl-[acp] + NAD+ <=> trans-Tetradec-2-enoyl-[acp] + NADH + H+ (R04966, EC 1.3.1.9). Catalysed by enoyl-[acyl-carrier protein] reductase / trans-2-enoyl-CoA reductase (NAD+): BE61_09390.
(25) Tetradecanoyl-[acp] + Malonyl-[acyl-carrier protein] => 3-Oxohexadecanoyl-[acp]. Tetradecanoyl-[acp] + Malonyl-[acyl-carrier protein] <=> 3-Oxohexadecanoyl-[acp] + CO2 + Acyl-carrier protein (R04968, EC 2.3.1.179, 2.3.1.41). Catalysed by 3-oxoacyl-[acyl-carrier-protein] synthase I: fabB; 3-oxoacyl-[acyl-carrier-protein] synthase II: fabF.
(26) 3-Oxohexadecanoyl-[acp] <=> (3R)-3-Hydroxypalmitoyl-[acyl-carrier protein]. (3R)-3-Hydroxypalmitoyl-[acyl-carrier protein] + NADP+ <=> 3-Oxohexadecanoyl-[acp] + NADPH + H+ (R04543, EC 1.1.1.100). Catalysed by 3-oxoacyl-[acyl-carrier protein] reductase: fabG, BE61_63940, BE61_66820, phbB, BE61_73650, BE61_86570, BE61_88980, bdhA.
(27) (3R)-3-Hydroxypalmitoyl-[acyl-carrier protein] <=> trans-Hexadec-2-enoyl-[acp]. (3R)-3-Hydroxypalmitoyl-[acyl-carrier protein] <=> trans-Hexadec-2-enoyl-[acp] + H2O (R04544, EC 4.2.1.59). Catalysed by 3-hydroxyacyl-[acyl-carrier protein] dehydratase / trans-2-decenoyl-[acyl-carrier protein] isomerase: fabA; 3-hydroxyacyl-[acyl-carrier-protein] dehydratase: fabZ.
(28) trans-Hexadec-2-enoyl-[acp] <=> Hexadecanoyl-[acp]. Hexadecanoyl-[acp] + NAD+ <=> trans-Hexadec-2-enoyl-[acp] + NADH + H+ (R04969, EC 1.3.1.9). Catalysed by enoyl-[acyl-carrier protein] reductase / trans-2-enoyl-CoA reductase (NAD+): BE61_09390.

[Reaction sequence 2 (genes listed for only part of it)]
(1) Acetyl-CoA <=> Malonyl-CoA. ATP + Acetyl-CoA + HCO3- <=> ADP + Orthophosphate + Malonyl-CoA (R00742, EC 6.4.1.2). Catalysed by acetyl-CoA carboxylase, biotin carboxylase subunit: accC (BE61_59830), accC (BE61_65940); acetyl-CoA carboxylase carboxyl transferase subunit alpha: accA (BE61_11830); acetyl-CoA carboxylase carboxyl transferase subunit beta: accD (BE61_09090); acetyl-CoA carboxylase biotin carboxyl carrier protein: accB (BE61_59820); acetyl-CoA/propionyl-CoA/long-chain acyl-CoA carboxylase, biotin carboxylase, biotin carboxyl carrier protein: mccA (BE61_77560).
(2) Malonyl-CoA => Malonyl-[acyl-carrier protein]. Malonyl-CoA + Acyl-carrier protein <=> CoA + Malonyl-[acyl-carrier protein] (R01626, EC 2.3.1.39). Catalysed by [acyl-carrier-protein] S-malonyltransferase: fabD (BE61_61440).
(3) From the substrate of step 1: Acetyl-CoA => Acetyl-[acyl-carrier protein]. Reaction R01624. No gene is listed for this step.
(4) Acetyl-[acyl-carrier protein] + Malonyl-[acyl-carrier protein] => Acetoacetyl-[acp]. Reaction R04355 (fabB, fabF), as in step 1 of reaction sequence 1.
Alternative to steps 3-4: Acetyl-CoA + Malonyl-[acyl-carrier protein] => Acetoacetyl-[acp]. Acetyl-CoA + Malonyl-[acyl-carrier protein] <=> Acetoacetyl-[acp] + CoA + CO2 (R10707, EC 2.3.1.180). Catalysed by 3-oxoacyl-[acyl-carrier-protein] synthase III: fabH (BE61_51000).

[Further reactions]
Hexadecanoic acid => Palmitoyl-CoA. ATP + Hexadecanoic acid + CoA <=> AMP + Palmitoyl-CoA + Diphosphate (R01280, EC 6.2.1.3). Catalysed by long-chain-fatty-acid---CoA ligase: fadD (BE61_03400), BE61_03500, fadD (BE61_13490), BE61_14570, fadD (BE61_16910), BE61_17840, BE61_31520, BE61_40570, fadD (BE61_62740), BE61_63270, BE61_63990, BE61_65740, BE61_70900, BE61_75690, BE61_87500, BE61_87650, fadD (BE61_88640).
Acyl-[acyl-carrier protein] + Malonyl-[acyl-carrier protein] => 3-Oxoacyl-[acyl-carrier protein]. Acyl-[acyl-carrier protein] + Malonyl-[acyl-carrier protein] <=> 3-Oxoacyl-[acyl-carrier protein] + CO2 + Acyl-carrier protein (R02768, EC 2.3.1.179, 2.3.1.41). Catalysed by 3-oxoacyl-[acyl-carrier-protein] synthase I: fabB; 3-oxoacyl-[acyl-carrier-protein] synthase II: fabF.
3-Oxoacyl-[acyl-carrier protein] <=> (3R)-3-Hydroxyacyl-[acyl-carrier protein]. (3R)-3-Hydroxyacyl-[acyl-carrier protein] + NADP+ <=> 3-Oxoacyl-[acyl-carrier protein] + NADPH + H+ (R02767, EC 1.1.1.100). Catalysed by 3-oxoacyl-[acyl-carrier protein] reductase: fabG, BE61_63940, BE61_66820, phbB, BE61_73650, BE61_86570, BE61_88980, bdhA.
(3R)-3-Hydroxyacyl-[acyl-carrier protein] <=> trans-2,3-Dehydroacyl-[acyl-carrier protein]. (3R)-3-Hydroxyacyl-[acyl-carrier protein] <=> trans-2,3-Dehydroacyl-[acyl-carrier protein] + H2O (R10208, EC 4.2.1.59). Catalysed by 3-hydroxyacyl-[acyl-carrier protein] dehydratase / trans-2-decenoyl-[acyl-carrier protein] isomerase: fabA; 3-hydroxyacyl-[acyl-carrier-protein] dehydratase: fabZ.
trans-2,3-Dehydroacyl-[acyl-carrier protein] <=> Acyl-[acyl-carrier protein]. Acyl-[acyl-carrier protein] + NAD+ <=> trans-2,3-Dehydroacyl-[acyl-carrier protein] + NADH + H+ (R01403, EC 1.3.1.9). Catalysed by enoyl-[acyl-carrier protein] reductase / trans-2-enoyl-CoA reductase (NAD+): BE61_09390.
Hexadecanoyl-[acp] + Malonyl-[acyl-carrier protein] => 3-Oxostearoyl-[acp]. Hexadecanoyl-[acp] + Malonyl-[acyl-carrier protein] <=> 3-Oxostearoyl-[acp] + Acyl-carrier protein + CO2 (R07762, EC 2.3.1.179, 2.3.1.41). Catalysed by 3-oxoacyl-[acyl-carrier-protein] synthase I: fabB; 3-oxoacyl-[acyl-carrier-protein] synthase II: fabF.
3-Oxostearoyl-[acp] <=> (3R)-3-Hydroxyoctadecanoyl-[acyl-carrier protein]. 3-Oxostearoyl-[acp] + NADPH + H+ <=> (3R)-3-Hydroxyoctadecanoyl-[acyl-carrier protein] + NADP+ (R07763, EC 1.1.1.100). Catalysed by 3-oxoacyl-[acyl-carrier protein] reductase: fabG, BE61_63940, BE61_66820, phbB, BE61_73650, BE61_86570, BE61_88980, bdhA.
(3R)-3-Hydroxyoctadecanoyl-[acyl-carrier protein] <=> (2E)-Octadecenoyl-[acp]. (3R)-3-Hydroxyoctadecanoyl-[acyl-carrier protein] <=> (2E)-Octadecenoyl-[acp] + H2O (R07764, EC 2.3.1.-, 4.2.1.-). Catalysed by 3-hydroxyacyl-[acyl-carrier-protein] dehydratase: fabZ.
trans-Dec-2-enoyl-[acp] <=> cis-Dec-3-enoyl-[acp] (R07639, EC 5.3.3.14). Catalysed by 3-hydroxyacyl-[acyl-carrier protein] dehydratase / trans-2-decenoyl-[acyl-carrier protein] isomerase: fabA.
Long-chain fatty acid => Long-chain acyl-CoA. ATP + Long-chain fatty acid + CoA <=> AMP + Diphosphate + Long-chain acyl-CoA (R00390, EC 6.2.1.3). Catalysed by long-chain-fatty-acid---CoA ligase: fadD, BE61_03500, BE61_14570, BE61_17840, BE61_31520, BE61_40570, BE61_63270, BE61_63990, BE61_65740, BE61_70900, BE61_75690, BE61_87500, BE61_87650.

[Other genes on the map]
acpP (BE61_61420): acyl carrier protein [K02078]

The pathway described above: Fatty acid biosynthesis - Bradyrhizobium elkanii
KEGG pathway bel00061
Class: Metabolism > Lipid metabolism

[Modules complete in this genome]
beta-Oxidation, acyl-CoA synthesis (M00086)
Fatty acid biosynthesis, initiation (M00082)
Fatty acid biosynthesis, elongation (M00083)
